Lipoate biosynthesis in Clostridium botulinum A ATCC 3502

Genome GCF_000063585.1 (Clostridia); 1 of 3 orthologous groups present.

- LplA, Lipoate-protein ligase A (COG0095; EC 6.3.1.20): CBO_RS03640 (WP_011948422.1, 325 aa), CBO_RS08075 (WP_011986275.1, 331 aa)
Not found in this genome: LipA (COG0320), LipB (COG0321)
